Organism: Fonsecaea pedrosoi CBS 271.37. Proteins placed by automatic annotation (unreviewed entries).

Member: 3-hydroxyisobutyrate dehydrogenase (EC 1.1.1.31). Genes: Z517_05262 (A0A0D2GUG1)
  3-hydroxy-2-methylpropanoate + NAD(+) = 2-methyl-3-oxopropanoate + NADH + H(+) [RHEA:17681]

Pathway: L-valine degradation (amino-acid degradation) in Fonsecaea pedrosoi CBS 271.37.
